# Protein biosynthesis > organelle machinery > mitochondrial ribosome > small ribosomal subunit proteome > component mtRPS2

Organism: Fragaria vesca
Source: MapMan bin assignment (PLAZA 5.0)

Genes assigned to this bin (1):
- FvH4_7g08140

Identifier: 17.7.1.2.1
Parent bin: Protein biosynthesis > organelle machinery > mitochondrial ribosome > small ribosomal subunit proteome
